Vitamin B6 metabolism - Tenacibaculum tangerinum
KEGG pathway ttg00750
Organism: Tenacibaculum tangerinum (Prokaryotes > Bacteria > Bacteroidota > Tenacibaculum)
Derived from the reference map by orthology, which does not show that the pathway is active here.
Only part of this genome's gene assignments is listed here.
Class: Metabolism > Metabolism of cofactors and vitamins

Reactions
  2-Oxo-3-hydroxy-4-phosphobutanoate <=> O-Phospho-4-hydroxy-L-threonine. O-Phospho-4-hydroxy-L-threonine + 2-Oxoglutarate <=> 2-Oxo-3-hydroxy-4-phosphobutanoate + L-Glutamate (R05085, EC 2.6.1.52). Catalysed by phosphoserine aminotransferase: serC (P8625_04815).
  3-Amino-2-oxopropyl phosphate => Pyridoxine phosphate. 3-Amino-2-oxopropyl phosphate + 1-Deoxy-D-xylulose 5-phosphate <=> Pyridoxine phosphate + Orthophosphate + 2 H2O (R05838, EC 2.6.99.2). Catalysed by pyridoxine 5-phosphate synthase: P8625_13470.
  Pyridoxine phosphate => Pyridoxal phosphate. Pyridoxine phosphate + Oxygen <=> Hydrogen peroxide + Pyridoxal phosphate (R00278, EC 1.4.3.5). Catalysed by pyridoxamine 5'-phosphate oxidase: pdxH (P8625_06385).
  O-Phospho-4-hydroxy-L-threonine => 4-Hydroxy-L-threonine. O-Phospho-4-hydroxy-L-threonine + H2O <=> 4-Hydroxy-L-threonine + Orthophosphate (R05086, EC 4.2.3.1). Catalysed by threonine synthase: thrC (P8625_05730).
  Pyridoxine <=> Pyridoxal. Pyridoxine + Oxygen <=> Pyridoxal + Hydrogen peroxide (R01711, EC 1.4.3.5). Catalysed by pyridoxamine 5'-phosphate oxidase: pdxH.
  Pyridoxamine phosphate => Pyridoxal phosphate. Pyridoxamine phosphate + H2O + Oxygen <=> Pyridoxal phosphate + Ammonia + Hydrogen peroxide (R00277, EC 1.4.3.5). Catalysed by pyridoxamine 5'-phosphate oxidase: pdxH.
  Pyridoxamine <=> Pyridoxal. Pyridoxamine + H2O + Oxygen <=> Pyridoxal + Ammonia + Hydrogen peroxide (R01710, EC 1.4.3.5). Catalysed by pyridoxamine 5'-phosphate oxidase: pdxH.
